Pathway: Mismatch repair - Parasynechococcus marenigrum
KEGG pathway syw03430
Organism: Parasynechococcus marenigrum (Prokaryotes > Bacteria > Cyanobacteriota > Parasynechococcus)
Genes are placed on KEGG's reference pathway by orthology. The organism may not use every step.
Class: Genetic Information Processing > Replication and repair

Genes:
* mutS (SYNW0078): putative DNA mismatch repair protein [K03555]
* mutS (SYNW1931): putative DNA mismatch repair protein MutS family [K07456]
* SYNW0181: UvrD/REP helicase [K03657; EC 5.6.2.4]
* SYNW2181: possible exodeoxyribonuclease VII large subunit [K03601; EC 3.1.11.6]
* SYNW2182: conserved hypothetical protein [K03602; EC 3.1.11.6]
* SYNW1206: possible single-stranded-DNA-specific exonuclease [K07462; EC 3.1.-.-]
* ssb (SYNW0121): single-stranded DNA-binding protein [K03111]
* dnaE (SYNW1032): DNA polymerase III, alpha subunit [K02337; EC 2.7.7.7]
* dnaN (SYNW0001): DNA polymerase III beta subunit [K02338; EC 2.7.7.7]
* dnaX (SYNW0061): DNA polymerase, gamma and tau subunits [K02343; EC 2.7.7.7]
* SYNW0073: conserved hypothetical protein [K02340; EC 2.7.7.7]
* holB (SYNW2237): DNA polymerase III, delta prime subunit [K02341; EC 2.7.7.7]
* dnaQ (SYNW1016): possible DNA polymerase III, epsilon subunit [K02342; EC 2.7.7.7]
* SYNW2389: Putative DNA ligase [K01972; EC 6.5.1.2]
